One subsystem of Gut microbiome atlas model msp_0177, a genome-scale metabolic model of unclassified Lachnoclostridium (metagenomic species pangenome msp_0177): 11 reactions.
The model file names no subsystems; reactions are grouped by the subsystem or pathway that their identifiers have in BiGG, VMH, KEGG or MetaCyc, so a group may be only a fragment of its pathway.

- PPi + AMP + Phosphoenolpyruvate => ATP + Phosphate + Pyruvate + H+ in the cytosol. ATP:pyruvate,orthophosphate phosphotransferase (EC 2.7.9.1), no gene assigned.
- O2 + Phosphate + Pyruvate + 2 H+ => CO2 + H2O2 + Acetylphosphate in the cytosol. Pyruvate:oxygen 2-oxidoreductase (phosphorylating) (EC 1.2.3.3), no gene assigned.
- H2O + Acetylphosphate => Phosphate + Acetate + 2 H+ in the cytosol. Acetyl phosphate phosphohydrolase (EC 3.6.1.7), no gene assigned.
- Acetyl-CoA + Propionate <=> Acetate + Propionyl-CoA in the cytosol. Acetyl-CoA:propanoate CoA-transferase (EC 2.8.3.1), no gene assigned.
- CoA + Pyruvate => Acetyl-CoA + Formate in the cytosol. Acetyl-CoA:formate C-acetyltransferase (EC 2.3.1.54), no gene assigned.
- NAD + L-Malate <=> NADH + CO2 + Pyruvate in the cytosol. (S)-Malate:NADP+ oxidoreductase(oxaloacetate-decarboxylating) (EC 1.1.1.38, 1.1.1.39, 1.1.1.40, 4.1.1.3), no gene assigned.
- NADP + L-Malate <=> NADPH + CO2 + Pyruvate in the cytosol. (S)-Malate:NADP+ oxidoreductase(oxaloacetate-decarboxylating) (EC 1.1.1.38, 1.1.1.39, 1.1.1.40, 4.1.1.3), no gene assigned.
- Oxaloacetate + H+ => CO2 + Pyruvate in the cytosol. Oxaloacetate carboxy-lyase (EC 4.1.1.3), no gene assigned.
- H2O + (R)-S-Lactoylglutathione => GSH + H+ + D-Lactate in the cytosol. S-(2-Hydroxyacyl)glutathione hydrolase (EC 3.1.2.6), no gene assigned.
- Phosphoenolpyruvate + NDP => Pyruvate + NTP in the cytosol. NTP:pyruvate O2-phosphotransferase (EC 2.7.1.40), no gene assigned.
- (R)-S-Lactoylglutathione => GSH + 2-Oxopropanal in the cytosol. (R)-S-Lactoylglutathione methylglyoxal-lyase (isomerizing) (EC 4.4.1.5), no gene assigned.

Subsystem: Pyruvate metabolism